Clusters of the STRING functional association network
Organism: Citrus x clementina

DNA topoisomerase, type IA, and RecQ zinc-binding: V4RJN9_9ROSI, V4S647_9ROSI, V4SBG7_9ROSI, V4SN88_9ROSI, V4V434_9ROSI
Hus1-like protein: V4RZV1_9ROSI, V4STR6_9ROSI, V4STT3_9ROSI, V4STW0_9ROSI, V4UMD2_9ROSI
Mixed, incl. Ribosomal S17, and Ribosomal_S19e: V4RGP4_9ROSI, V4RJX1_9ROSI, V4ST01_9ROSI, V4SWD9_9ROSI, V4T3N8_9ROSI, V4T6I9_9ROSI, V4TAQ1_9ROSI, V4TQF8_9ROSI, V4U1Z6_9ROSI, V4VJ85_9ROSI
Base excision repair, and Nonhomologous End-Joining (NHEJ): FEN1, V4RZR0_9ROSI, V4RZR5_9ROSI, V4RZS0_9ROSI, V4S2C3_9ROSI, V4S378_9ROSI, V4S5I3_9ROSI, V4S5I8_9ROSI, V4S8E3_9ROSI, V4S9R3_9ROSI, V4SB42_9ROSI, V4SDT1_9ROSI, V4SIE9_9ROSI, V4SP53_9ROSI, V4SVX9_9ROSI, V4SYH7_9ROSI, V4SZS9_9ROSI, V4T333_9ROSI, V4TEC6_9ROSI, V4TRZ4_9ROSI, NTH1, V4TTH3_9ROSI, V4TTM6_9ROSI, V4TUD5_9ROSI, NTH1-2, V4TY17_9ROSI, V4TY21_9ROSI, V4U0Q6_9ROSI, V4U5E3_9ROSI, V4U5Z7_9ROSI, V4U8P2_9ROSI, V4UAI5_9ROSI, V4UEN3_9ROSI, V4ULR1_9ROSI, V4UQ89_9ROSI, V4V3S7_9ROSI, V4VGR5_9ROSI, V4VQK9_9ROSI, V4VRF5_9ROSI, V4VRQ9_9ROSI, V4W5P4_9ROSI, V4WBU1_9ROSI, V4WFT9_9ROSI
Mixed, incl. DNA ligation, and Cyclin PHO80-like: V4RZR0_9ROSI, V4RZR5_9ROSI, V4RZS0_9ROSI, V4S378_9ROSI, V4S5I3_9ROSI, V4S5I8_9ROSI, V4S8E3_9ROSI, V4SB42_9ROSI, V4T333_9ROSI, V4TEC6_9ROSI, V4TTH3_9ROSI, V4TUD5_9ROSI, V4TY17_9ROSI, V4TY21_9ROSI, V4U0Q6_9ROSI, V4U5Z7_9ROSI, V4U8P2_9ROSI, V4UEN3_9ROSI, V4ULR1_9ROSI, V4UQ89_9ROSI, V4V3S7_9ROSI, V4VGR5_9ROSI, V4VQK9_9ROSI, V4VRF5_9ROSI, V4VRQ9_9ROSI, V4W5P4_9ROSI, V4WBU1_9ROSI
DNA ligation, and Cyclin PHO80-like: V4RZR0_9ROSI, V4RZR5_9ROSI, V4RZS0_9ROSI, V4S378_9ROSI, V4S5I3_9ROSI, V4S5I8_9ROSI, V4S8E3_9ROSI, V4SB42_9ROSI, V4T333_9ROSI, V4TY21_9ROSI, V4U8P2_9ROSI, V4UEN3_9ROSI, V4ULR1_9ROSI, V4UQ89_9ROSI, V4V3S7_9ROSI, V4VGR5_9ROSI, V4VRF5_9ROSI, V4VRQ9_9ROSI, V4W5P4_9ROSI
DNA ligation, and Ku70:Ku80 complex: V4RZR0_9ROSI, V4RZR5_9ROSI, V4RZS0_9ROSI, V4S5I3_9ROSI, V4S5I8_9ROSI, V4SB42_9ROSI, V4T333_9ROSI, V4TY21_9ROSI, V4ULR1_9ROSI, V4UQ89_9ROSI, V4VGR5_9ROSI, V4VRF5_9ROSI, V4VRQ9_9ROSI, V4W5P4_9ROSI
DNA ligase activity, and Ku70:Ku80 complex: V4SB42_9ROSI, V4T333_9ROSI, V4TY21_9ROSI, V4VRF5_9ROSI, V4W5P4_9ROSI
Mixed, incl. Ribosomal S17, and Ribosomal_S19e: V4RJX1_9ROSI, V4ST01_9ROSI, V4SWD9_9ROSI, V4TQF8_9ROSI, V4VJ85_9ROSI
DNA ligase IV complex: V4RZR0_9ROSI, V4RZR5_9ROSI, V4RZS0_9ROSI, V4S5I3_9ROSI, V4UQ89_9ROSI
POLB-Dependent Long Patch Base Excision Repair, and DNA polymerase A: V4TTH3_9ROSI, V4TUD5_9ROSI, V4U5Z7_9ROSI, V4VQK9_9ROSI, V4WBU1_9ROSI
DNA-(apurinic or apyrimidinic site) endonuclease activity, and Displacement of DNA glycosylase by APEX1: FEN1, V4S2C3_9ROSI, V4S9R3_9ROSI, V4SDT1_9ROSI, V4SIE9_9ROSI, V4SP53_9ROSI, V4SVX9_9ROSI, V4SYH7_9ROSI, V4SZS9_9ROSI, V4TRZ4_9ROSI, NTH1, V4TTM6_9ROSI, NTH1-2, V4U5E3_9ROSI, V4UAI5_9ROSI, V4WFT9_9ROSI
DNA-(apurinic or apyrimidinic site) endonuclease activity, and Displacement of DNA glycosylase by APEX1: FEN1, V4S2C3_9ROSI, V4S9R3_9ROSI, V4SDT1_9ROSI, V4SIE9_9ROSI, V4SVX9_9ROSI, V4SZS9_9ROSI, V4TTM6_9ROSI, V4U5E3_9ROSI, V4UAI5_9ROSI
AP endonuclease 1, and 8-oxo-7,8-dihydroguanine DNA N-glycosylase activity: FEN1, V4SDT1_9ROSI, V4SIE9_9ROSI, V4TTM6_9ROSI, V4UAI5_9ROSI
Fanconi Anemia Pathway, and ERCC4 domain: V4RY39_9ROSI, V4SB57_9ROSI, V4SBV4_9ROSI, V4SFR5_9ROSI, V4SNL9_9ROSI, V4SSP0_9ROSI, V4SWR6_9ROSI, V4T061_9ROSI, V4T2W9_9ROSI, V4T506_9ROSI, V4T6S0_9ROSI, V4T843_9ROSI, V4TA77_9ROSI, V4TN55_9ROSI, V4TNY2_9ROSI, BS2, V4UEH3_9ROSI, V4UJ39_9ROSI, V4V3P2_9ROSI, V4VA33_9ROSI, V4VHS5_9ROSI, V4VHV4_9ROSI, V4VSJ4_9ROSI
Fanconi Anemia Pathway, and ERCC4 domain: V4RY39_9ROSI, V4SB57_9ROSI, V4SBV4_9ROSI, V4SFR5_9ROSI, V4SNL9_9ROSI, V4SWR6_9ROSI, V4T061_9ROSI, V4T2W9_9ROSI, V4T6S0_9ROSI, V4T843_9ROSI, V4TA77_9ROSI, V4TNY2_9ROSI, BS2, V4UEH3_9ROSI, V4V3P2_9ROSI, V4VA33_9ROSI, V4VHS5_9ROSI, V4VHV4_9ROSI
Flap endonuclease activity, and asparaginyl-tRNA aminoacylation: V4SB57_9ROSI, V4SBV4_9ROSI, V4SFR5_9ROSI, V4SNL9_9ROSI, V4T061_9ROSI, V4T6S0_9ROSI, V4TNY2_9ROSI, BS2, V4UEH3_9ROSI, V4V3P2_9ROSI, V4VHS5_9ROSI, V4VHV4_9ROSI
Mixed, incl. ERCC4 domain, and Flap-structured DNA binding: V4SB57_9ROSI, V4SBV4_9ROSI, V4SFR5_9ROSI, V4TNY2_9ROSI, BS2, V4VHS5_9ROSI
Meiotic DNA double-strand break formation, and Leucine zipper with capping helix domain: TOP6A, V4SHS2_9ROSI, V4STV4_9ROSI, V4SUQ7_9ROSI, V4TMP9_9ROSI, V4TS49_9ROSI, V4TTF9_9ROSI, V4U1H9_9ROSI, TOP6B, V4UNG3_9ROSI, V4UVV2_9ROSI, V4VEP3_9ROSI, V4WDK8_9ROSI
Meiotic DNA double-strand break formation: V4SHS2_9ROSI, V4SUQ7_9ROSI, V4TS49_9ROSI, V4UNG3_9ROSI, V4UVV2_9ROSI
Single-strand binding protein family, and Importin beta family: V4SGF4_9ROSI, V4SKU2_9ROSI, V4T931_9ROSI, V4VE97_9ROSI, V4VMU2_9ROSI
Mixed, incl. Processing and activation of SUMO, and DNA topological change: V4RJE7_9ROSI, V4RYC0_9ROSI, V4S551_9ROSI, V4SCS9_9ROSI, V4SDS9_9ROSI, V4SGA7_9ROSI, V4SHA3_9ROSI, V4SHX8_9ROSI, V4SK55_9ROSI, V4SQB9_9ROSI, V4SQD3_9ROSI, V4SQM2_9ROSI, V4SWA7_9ROSI, V4SWG8_9ROSI, V4T2J1_9ROSI, V4T593_9ROSI, V4T8X8_9ROSI, V4T902_9ROSI, V4T950_9ROSI, V4TDN1_9ROSI, V4TFY4_9ROSI, V4TID0_9ROSI, V4TIW0_9ROSI, V4TIY0_9ROSI, V4TJ89_9ROSI, V4TM38_9ROSI, V4TNP0_9ROSI, V4TP90_9ROSI, V4TPR6_9ROSI, V4TSR1_9ROSI, V4TTF2_9ROSI, V4TTP4_9ROSI, V4TV04_9ROSI, V4TWM6_9ROSI, V4TWY9_9ROSI, V4TZ83_9ROSI, V4U1I2_9ROSI, V4U4M1_9ROSI, V4U4P9_9ROSI, V4U623_9ROSI, V4U983_9ROSI, V4U9M4_9ROSI, V4UD49_9ROSI, V4UGD3_9ROSI, V4UKW6_9ROSI, V4URR4_9ROSI, V4UT45_9ROSI, V4VI75_9ROSI, V4VKK1_9ROSI, V4VKN6_9ROSI, V4VZH4_9ROSI, V4W1S1_9ROSI
Mixed, incl. Processing and activation of SUMO, and SUMOylation of transcription factors: V4RJE7_9ROSI, V4RYC0_9ROSI, V4SCS9_9ROSI, V4SDS9_9ROSI, V4SGA7_9ROSI, V4SHA3_9ROSI, V4SHX8_9ROSI, V4SK55_9ROSI, V4SQB9_9ROSI, V4SQD3_9ROSI, V4SQM2_9ROSI, V4SWA7_9ROSI, V4SWG8_9ROSI, V4T2J1_9ROSI, V4T593_9ROSI, V4T8X8_9ROSI, V4T902_9ROSI, V4T950_9ROSI, V4TDN1_9ROSI, V4TFY4_9ROSI, V4TID0_9ROSI, V4TIW0_9ROSI, V4TIY0_9ROSI, V4TJ89_9ROSI, V4TM38_9ROSI, V4TNP0_9ROSI, V4TPR6_9ROSI, V4TSR1_9ROSI, V4TTP4_9ROSI, V4TV04_9ROSI, V4TWM6_9ROSI, V4TWY9_9ROSI, V4U1I2_9ROSI, V4U4M1_9ROSI, V4U623_9ROSI, V4UD49_9ROSI, V4UGD3_9ROSI, V4URR4_9ROSI, V4VKK1_9ROSI, V4VKN6_9ROSI, V4W1S1_9ROSI
Protein sumoylation, and Protein desumoylation: V4RJE7_9ROSI, V4RYC0_9ROSI, V4SCS9_9ROSI, V4SDS9_9ROSI, V4SGA7_9ROSI, V4SHA3_9ROSI, V4SHX8_9ROSI, V4SK55_9ROSI, V4SQD3_9ROSI, V4SQM2_9ROSI, V4SWG8_9ROSI, V4T8X8_9ROSI, V4T950_9ROSI, V4TID0_9ROSI, V4TIW0_9ROSI, V4TJ89_9ROSI, V4TM38_9ROSI, V4TPR6_9ROSI, V4TTP4_9ROSI, V4TWY9_9ROSI, V4U4M1_9ROSI, V4VKN6_9ROSI
Protein sumoylation, and SUMO-specific endopeptidase activity: V4RJE7_9ROSI, V4RYC0_9ROSI, V4SCS9_9ROSI, V4SGA7_9ROSI, V4SHA3_9ROSI, V4SHX8_9ROSI, V4SK55_9ROSI, V4SQM2_9ROSI, V4T8X8_9ROSI, V4T950_9ROSI, V4TID0_9ROSI, V4TJ89_9ROSI, V4TM38_9ROSI, V4TTP4_9ROSI, V4TWY9_9ROSI, V4U4M1_9ROSI, V4VKN6_9ROSI
Protein sumoylation: V4RJE7_9ROSI, V4SCS9_9ROSI, V4SGA7_9ROSI, V4SHX8_9ROSI, V4SK55_9ROSI, V4SQM2_9ROSI, V4T8X8_9ROSI, V4TID0_9ROSI, V4TM38_9ROSI, V4TTP4_9ROSI, V4TWY9_9ROSI, V4U4M1_9ROSI
Protein sumoylation: V4RJE7_9ROSI, V4SHX8_9ROSI, V4SK55_9ROSI, V4SQM2_9ROSI, V4T8X8_9ROSI, V4U4M1_9ROSI
Mixed, incl. deSUMOylase activity, and Rix1 complex: V4SWA7_9ROSI, V4T2J1_9ROSI, V4T593_9ROSI, V4T902_9ROSI, V4TFY4_9ROSI, V4TIY0_9ROSI, V4TNP0_9ROSI, V4TSR1_9ROSI, V4TV04_9ROSI, V4TWM6_9ROSI, V4U1I2_9ROSI, V4U623_9ROSI, V4UD49_9ROSI, V4URR4_9ROSI, V4VKK1_9ROSI, V4W1S1_9ROSI
Mixed, incl. Rix1 complex, and RNA exonuclease 4, DEDDh 3-5 exonuclease domain: V4SWA7_9ROSI, V4T902_9ROSI, V4TIY0_9ROSI, V4TNP0_9ROSI, V4TSR1_9ROSI, V4TV04_9ROSI, V4TWM6_9ROSI, V4U1I2_9ROSI, V4U623_9ROSI, V4UD49_9ROSI, V4URR4_9ROSI
Mixed, incl. Phytol kinase activity, and Polyribonucleotide 5-hydroxyl-kinase Clp1/Grc3: V4SWA7_9ROSI, V4TIY0_9ROSI, V4TSR1_9ROSI, V4TV04_9ROSI, V4U623_9ROSI, V4URR4_9ROSI
DNA topological change, and tyrosyl-DNA phosphodiesterase activity: V4S551_9ROSI, V4TP90_9ROSI, V4TTF2_9ROSI, V4TZ83_9ROSI, V4U4P9_9ROSI, V4U983_9ROSI, V4U9M4_9ROSI, V4UKW6_9ROSI, V4UT45_9ROSI, V4VI75_9ROSI, V4VZH4_9ROSI
tyrosyl-DNA phosphodiesterase activity, and The ELM2 (Egl-27 and MTA1 homology 2) domain is a small domain of unknown function. It is found in the MTA1 protein that is part of the NuRD complex PUBMED:10226007. The domain is usually found to the N terminus of a myb-like DNA binding domain SANT ...: V4S551_9ROSI, V4TP90_9ROSI, V4U4P9_9ROSI, V4UKW6_9ROSI, V4UT45_9ROSI
Mitotic Telophase/Cytokinesis, and Smc5-Smc6 complex: V4S611_9ROSI, V4S7K6_9ROSI, V4S7R8_9ROSI, V4SAE9_9ROSI, V4SCH0_9ROSI, V4SCJ3_9ROSI, V4SEN3_9ROSI, V4SHR4_9ROSI, V4SQV7_9ROSI, V4SRH6_9ROSI, V4ST42_9ROSI, V4SWM2_9ROSI, V4T7H2_9ROSI, V4TFV4_9ROSI, V4TRN6_9ROSI, V4TWC9_9ROSI, V4TZ79_9ROSI, V4TZZ5_9ROSI, V4U387_9ROSI, V4U6J9_9ROSI, V4UFX6_9ROSI, V4UHJ8_9ROSI, V4UJP6_9ROSI, V4UN53_9ROSI, V4UTY5_9ROSI, V4V0L3_9ROSI, V4V5Y2_9ROSI, V4V9Y1_9ROSI, V4VI61_9ROSI, V4W177_9ROSI, V4WA67_9ROSI, V4WB02_9ROSI
Mitotic Telophase/Cytokinesis: V4SAE9_9ROSI, V4SCH0_9ROSI, V4SCJ3_9ROSI, V4SEN3_9ROSI, V4SRH6_9ROSI, V4SWM2_9ROSI, V4T7H2_9ROSI, V4TZ79_9ROSI, V4U387_9ROSI, V4UHJ8_9ROSI, V4V0L3_9ROSI, V4V5Y2_9ROSI, V4V9Y1_9ROSI, V4VI61_9ROSI, V4WA67_9ROSI, V4WB02_9ROSI
Establishment of Sister Chromatid Cohesion: V4SAE9_9ROSI, V4SCJ3_9ROSI, V4SEN3_9ROSI, V4SRH6_9ROSI, V4TZ79_9ROSI, V4U387_9ROSI, V4UHJ8_9ROSI, V4V9Y1_9ROSI, V4WA67_9ROSI, V4WB02_9ROSI
SMCs flexible hinge, and Protein localization to chromatin: V4SAE9_9ROSI, V4SEN3_9ROSI, V4TZ79_9ROSI, V4V9Y1_9ROSI, V4WB02_9ROSI
Smc5-Smc6 complex, and MAGE homology domain: V4S7K6_9ROSI, V4S7R8_9ROSI, V4SHR4_9ROSI, V4SQV7_9ROSI, V4TFV4_9ROSI, V4TWC9_9ROSI, V4TZZ5_9ROSI, V4U6J9_9ROSI, V4UFX6_9ROSI, V4UTY5_9ROSI, V4W177_9ROSI
Smc5-Smc6 complex: V4TFV4_9ROSI, V4TZZ5_9ROSI, V4U6J9_9ROSI, V4UFX6_9ROSI, V4UTY5_9ROSI, V4W177_9ROSI
CAF-1 complex, and Histone chaperone ASF1-like: V4S7B0_9ROSI, V4SD15_9ROSI, V4T126_9ROSI, V4UDX9_9ROSI, V4W628_9ROSI
Mixed, incl. dGTPase activity, and Ribonuclease H2 complex: V4S0V4_9ROSI, V4SFG7_9ROSI, V4TEE0_9ROSI, V4TF10_9ROSI, V4TNN3_9ROSI, V4TRZ9_9ROSI, V4UBV7_9ROSI
